Amino sugar and nucleotide sugar metabolism - Tepidiforma bonchosmolovskayae
KEGG pathway tbh00520
Organism: Tepidiforma bonchosmolovskayae (Prokaryotes > Bacteria > Chloroflexota > Tepidiforma)
Derived from the reference map by orthology, which does not show that the pathway is active here.
Class: Metabolism > Glycan biosynthesis and metabolism

UDP-MurNAc biosynthesis, Fru-6P => UDP-MurNAc (module M00995, partly present):
Step 1: D-Fructose 6-phosphate => D-Glucosamine 6-phosphate. L-Glutamine + D-Fructose 6-phosphate <=> L-Glutamate + D-Glucosamine 6-phosphate (R00768, EC 2.6.1.16). Catalysed by glutamine---fructose-6-phosphate transaminase (isomerizing): glmS (Tbon_13245).
Step 2: D-Glucosamine 6-phosphate <=> alpha-D-Glucosamine 1-phosphate. Reaction R02060. No gene is listed for this step.
Step 3: alpha-D-Glucosamine 1-phosphate => N-Acetyl-alpha-D-glucosamine 1-phosphate. Acetyl-CoA + alpha-D-Glucosamine 1-phosphate <=> CoA + N-Acetyl-alpha-D-glucosamine 1-phosphate (R05332, EC 2.3.1.157). Catalysed by bifunctional UDP-N-acetylglucosamine pyrophosphorylase / glucosamine-1-phosphate N-acetyltransferase: glmU (Tbon_10925).
Step 4: N-Acetyl-alpha-D-glucosamine 1-phosphate => UDP-N-acetyl-alpha-D-glucosamine. UTP + N-Acetyl-alpha-D-glucosamine 1-phosphate <=> Diphosphate + UDP-N-acetyl-alpha-D-glucosamine (R00416, EC 2.7.7.23). Catalysed by bifunctional UDP-N-acetylglucosamine pyrophosphorylase / glucosamine-1-phosphate N-acetyltransferase: glmU.
Step 5: UDP-N-acetyl-alpha-D-glucosamine => UDP-N-acetyl-3-(1-carboxyvinyl)-D-glucosamine. Phosphoenolpyruvate + UDP-N-acetyl-alpha-D-glucosamine <=> UDP-N-acetyl-3-(1-carboxyvinyl)-D-glucosamine + Orthophosphate (R00660, EC 2.5.1.7). Catalysed by UDP-N-acetylglucosamine 1-carboxyvinyltransferase: murA (Tbon_00825).
Step 6: UDP-N-acetyl-3-(1-carboxyvinyl)-D-glucosamine => UDP-N-acetylmuramate. UDP-N-acetylmuramate + NAD+ <=> UDP-N-acetyl-3-(1-carboxyvinyl)-D-glucosamine + NADH + H+ (R03191, EC 1.3.1.98). Catalysed by UDP-N-acetylmuramate dehydrogenase: murB (Tbon_01930). Alternatively: UDP-N-acetylmuramate + NADP+ <=> UDP-N-acetyl-3-(1-carboxyvinyl)-D-glucosamine + NADPH + H+ (R03192, EC 1.3.1.98). Catalysed by UDP-N-acetylmuramate dehydrogenase: murB.

UDP-Glc biosynthesis, Glc => UDP-Glc (module M00549, partly present):
Step 1: alpha-D-Glucose => alpha-D-Glucose 6-phosphate. ATP + alpha-D-Glucose <=> ADP + alpha-D-Glucose 6-phosphate (R01786, EC 2.7.1.2). Catalysed by glucokinase: Tbon_02605.
Step 2: alpha-D-Glucose 6-phosphate <=> D-Glucose 1-phosphate. Reaction R00959. No gene is listed for this step.
Step 3: D-Glucose 1-phosphate <=> UDP-glucose. UTP + D-Glucose 1-phosphate <=> Diphosphate + UDP-glucose (R00289, EC 2.7.7.9). Catalysed by UTP--glucose-1-phosphate uridylyltransferase: Tbon_10600.

GDP-Man biosynthesis, Fru-6P => GDP-Man (module M01000, partly present):
Step 1: D-Fructose 6-phosphate <=> D-Mannose 6-phosphate. D-Mannose 6-phosphate <=> D-Fructose 6-phosphate (R00772, EC 5.3.1.8). Catalysed by glucose/mannose-6-phosphate isomerase: Tbon_02755.
Step 2: D-Mannose 6-phosphate <=> D-Mannose 1-phosphate. Reaction R01818. No gene is listed for this step.
Step 3: D-Mannose 1-phosphate <=> GDP-mannose. GTP + D-Mannose 1-phosphate <=> Diphosphate + GDP-mannose (R00885, EC 2.7.7.13). Catalysed by mannose-1-phosphate guanylyltransferase: Tbon_02765.

Further reactions:
* UDP-glucose => UDP-glucuronate. UDP-glucose + H2O + 2 NAD+ <=> UDP-glucuronate + 2 NADH + 2 H+ (R00286, EC 1.1.1.22). Catalysed by UDPglucose 6-dehydrogenase: Tbon_10040.
* alpha-D-Galactose => alpha-D-Galactose 1-phosphate. ATP + alpha-D-Galactose <=> ADP + alpha-D-Galactose 1-phosphate (R01092, EC 2.7.1.6). Catalysed by galactokinase: Tbon_09120.
* UDP-glucose <=> UDP-alpha-D-galactose (R00291, EC 5.1.3.2). Catalysed by UDP-glucose 4-epimerase: Tbon_03280.
* N-Acetyl-D-glucosamine 6-phosphate => D-Glucosamine 6-phosphate. N-Acetyl-D-glucosamine 6-phosphate + H2O <=> D-Glucosamine 6-phosphate + Acetate (R02059, EC 3.5.1.25). Catalysed by N-acetylglucosamine-6-phosphate deacetylase: nagA (Tbon_03990).
* alpha-D-Glucose 6-phosphate <=> beta-D-Fructose 6-phosphate (R02740, EC 5.3.1.9). Catalysed by glucose-6-phosphate isomerase: Tbon_01190; glucose/mannose-6-phosphate isomerase: Tbon_02755.
* alpha-D-Glucose 6-phosphate <=> D-Fructose 6-phosphate (R13199, EC 5.3.1.9). Catalysed by glucose-6-phosphate isomerase: Tbon_01190; glucose/mannose-6-phosphate isomerase: Tbon_02755.
* D-Glucose 1-phosphate <=> ADP-glucose. ATP + D-Glucose 1-phosphate <=> Diphosphate + ADP-glucose (R00948, EC 2.7.7.27). Catalysed by glucose-1-phosphate adenylyltransferase: Tbon_02885.
* D-Glucose 1-phosphate => dTDP-glucose. dTTP + D-Glucose 1-phosphate <=> Diphosphate + dTDP-glucose (R02328, EC 2.7.7.24). Catalysed by glucose-1-phosphate thymidylyltransferase: Tbon_03625.
